Amino acid metabolism > degradation > arginine
Anthoceros agrestis, MapMan bin assignment (PLAZA 5.0)

Identifier: 4.2.1
Parent bin: Amino acid metabolism > degradation
Child terms with annotated genes: Amino acid metabolism > degradation > arginine > arginase (1); Amino acid metabolism > degradation > arginine > urease (1); Amino acid metabolism > degradation > arginine > urease accessory protein activities (2)

Amino acid metabolism > degradation > arginine > arginase (1):
- AagrBONN_evm.TU.Sc2ySwM_368.1743

Amino acid metabolism > degradation > arginine > urease (1):
AagrBONN_evm.TU.Sc2ySwM_344.1264

Amino acid metabolism > degradation > arginine > urease accessory protein activities (2):
AagrBONN_evm.TU.Sc2ySwM_117.3588, AagrBONN_evm.TU.Sc2ySwM_228.1028
